A KEGG organism pathway
Organism: Umezawaea sp. Da 62-37 (Prokaryotes > Bacteria > Actinomycetota > Umezawaea)
Genes are placed on KEGG's reference pathway by orthology. The organism may not use every step.

[Reactions]
- Trinitrotoluene => 4-Hydroxylamino-2,6-dinitrotoluene. Trinitrotoluene + 2 NADPH + 2 H+ <=> 4-Hydroxylamino-2,6-dinitrotoluene + 2 NADP+ + H2O (R08014, EC 1.-.-.-). Catalysed by N-ethylmaleimide reductase: RM788_02530, RM788_51635.
- Trinitrotoluene => 4-Hydroxylamino-2,6-dinitrotoluene. Trinitrotoluene + 2 NADH + 2 H+ <=> 4-Hydroxylamino-2,6-dinitrotoluene + 2 NAD+ + H2O (R08017, EC 1.-.-.-). Catalysed by N-ethylmaleimide reductase: RM788_02530, RM788_51635.
- Trinitrotoluene => 2-Hydroxylamino-4,6-dinitrotoluene. Trinitrotoluene + 2 NADH + 2 H+ <=> 2-Hydroxylamino-4,6-dinitrotoluene + 2 NAD+ + H2O (R08042, EC 1.-.-.-). Catalysed by N-ethylmaleimide reductase: RM788_02530, RM788_51635.

The pathway described above: Nitrotoluene degradation - Umezawaea sp. Da 62-37
KEGG pathway ume00633
Class: Metabolism > Xenobiotics biodegradation and metabolism
